One subsystem of EMBL GEMs Caldilinea aerophila DSM 14535 NBRC 104270, a genome-scale metabolic model of Caldilinea aerophila DSM 14535 NBRC 104270: 22 reactions and 21 genes.
The model file names no subsystems; reactions are grouped by the subsystem or pathway that their identifiers have in BiGG, VMH, KEGG or MetaCyc, so a group may be only a fragment of its pathway.

reaction | equation | compartment | EC | gene rule | PMID
Adenylosuccinate synthase | L-Aspartate + GTP + IMP -> N6-(1,2-Dicarboxyethyl)-AMP + GDP + 2 H+ + Phosphate | cytosol | 6.3.4.4 | WP_014434652.1 | -
Adenylsuccinate lyase | N6-(1,2-Dicarboxyethyl)-AMP <-> AMP + Fumarate | cytosol | 4.3.2.2 | WP_014433647.1 | -
Adenylosuccinate lyase | (S)-2-[5-Amino-1-(5-phospho-D-ribosyl)imidazole-4-carboxamido]succinate <-> 5-Amino-1-(5-Phospho-D-ribosyl)imidazole-4-carboxamide + Fumarate | cytosol | 4.3.2.2 | WP_014433647.1 | -
Phosphoribosylaminoimidazolecarboxamide formyltransferase | 10-Formyltetrahydrofolate + 5-Amino-1-(5-Phospho-D-ribosyl)imidazole-4-carboxamide <-> 5-Formamido-1-(5-phospho-D-ribosyl)imidazole-4-carboxamide + 5,6,7,8-Tetrahydrofolate | cytosol | 2.1.2.3 | WP_014432401.1 | -
IMP cyclohydrolase | H2O + IMP <-> 5-Formamido-1-(5-phospho-D-ribosyl)imidazole-4-carboxamide | cytosol | 3.5.4.10 | WP_014432401.1 | -
Phosphoribosylglycinamide formyltransferase | 10-Formyltetrahydrofolate + N1-(5-Phospho-D-ribosyl)glycinamide <-> N2-Formyl-N1-(5-phospho-D-ribosyl)glycinamide + H+ + 5,6,7,8-Tetrahydrofolate | cytosol | 2.1.2.2 | WP_014432671.1 | -
Phosphoribosylformylglycinamidine synthase | ATP + N2-Formyl-N1-(5-phospho-D-ribosyl)glycinamide + L-Glutamine + H2O -> ADP + 2-(Formamido)-N1-(5-phospho-D-ribosyl)acetamidine + L-Glutamate + H+ + Phosphate | cytosol | 6.3.5.3 | WP_014431780.1 and WP_014431781.1 | -
Phosphoribosylaminoimidazole synthase | ATP + 2-(Formamido)-N1-(5-phospho-D-ribosyl)acetamidine -> ADP + 5-amino-1-(5-phospho-D-ribosyl)imidazole + 2 H+ + Phosphate | cytosol | 6.3.3.1 | WP_044276295.1 | -
Phosphoribosylaminoimidazole carboxylase | 5-amino-1-(5-phospho-D-ribosyl)imidazole + ATP + Bicarbonate -> 5-phosphoribosyl-5-carboxyaminoimidazole + ADP + H+ + Phosphate | cytosol | 6.3.4.18 | WP_044276411.1 | -
Phosphoribosylaminoimidazole carboxylase (mutase rxn) | 5-amino-1-(5-phospho-D-ribosyl)imidazole-4-carboxylate <-> 5-phosphoribosyl-5-carboxyaminoimidazole | cytosol | 5.4.99.18 | WP_014431418.1 or WP_044276411.1 | -
Aspartate carbamoyltransferase | L-Aspartate + Carbamoyl phosphate -> N-Carbamoyl-L-aspartate + H+ + Phosphate | cytosol | 2.1.3.2 | WP_014434131.1 | -
Dihydroorotase | (S)-Dihydroorotate + H2O <-> N-Carbamoyl-L-aspartate + H+ | cytosol | 3.5.2.3 | WP_014431847.1 or WP_014434131.1 or WP_052317577.1 | -
CTP synthase (glutamine) | ATP + L-Glutamine + H2O + UTP -> ADP + CTP + L-Glutamate + 2 H+ + Phosphate | cytosol | 6.3.4.2 | WP_014432534.1 | -
Dihydroorotic acid (menaquinone-8) | (S)-Dihydroorotate + Menaquinone 8 -> Menaquinol 8 + Orotate | cytosol | - | - | -
Orotate phosphoribosyltransferase | Orotidine 5'-phosphate + Diphosphate <-> Orotate + 5-Phospho-alpha-D-ribose 1-diphosphate | cytosol | 2.4.2.10 | WP_014433775.1 | -
Glutamine phosphoribosyldiphosphate amidotransferase | L-Glutamine + H2O + 5-Phospho-alpha-D-ribose 1-diphosphate -> L-Glutamate + Diphosphate + 5-Phospho-beta-D-ribosylamine | cytosol | 2.4.2.14 | WP_014431420.1 | -
Phosphoribosylglycinamide synthase | ATP + Glycine + 5-Phospho-beta-D-ribosylamine <-> ADP + N1-(5-Phospho-D-ribosyl)glycinamide + H+ + Phosphate | cytosol | 6.3.4.13 | WP_014432669.1 | -
IMP dehydrogenase | H2O + IMP + Nicotinamide adenine dinucleotide -> H+ + Nicotinamide adenine dinucleotide - reduced + Xanthosine 5'-phosphate | cytosol | 1.1.1.205 | WP_014432449.1 or WP_014434951.1 or WP_044277547.1 | -
GMP synthase | ATP + Ammonium + Xanthosine 5'-phosphate -> AMP + GMP + 2 H+ + Diphosphate | cytosol | 6.3.5.2 | WP_014431429.1 | -
GMP synthase | ATP + L-Glutamine + H2O + Xanthosine 5'-phosphate -> AMP + L-Glutamate + GMP + 2 H+ + Diphosphate | cytosol | 6.3.5.2 | WP_014431429.1 | -
Orotidine-5'-phosphate decarboxylase | H+ + Orotidine 5'-phosphate -> CO2 + UMP | cytosol | 4.1.1.23 | WP_014433775.1 | -
Phosphoribosylaminoimidazolesuccinocarboxamide synthase | 5-amino-1-(5-phospho-D-ribosyl)imidazole-4-carboxylate + L-Aspartate + ATP -> (S)-2-[5-Amino-1-(5-phospho-D-ribosyl)imidazole-4-carboxamido]succinate + ADP + H+ + Phosphate | cytosol | 6.3.2.6 | WP_014435212.1 | -

Genes: WP_014433647.1, WP_014434652.1, WP_014432401.1, WP_044276411.1, WP_014431418.1, WP_014434131.1, WP_014432534.1, WP_014431847.1, WP_052317577.1, WP_014432671.1, WP_014431420.1, WP_014431429.1, WP_014432449.1, WP_014434951.1, WP_044277547.1, WP_014433775.1, WP_014432669.1, WP_044276295.1, WP_014435212.1, WP_014431780.1, WP_014431781.1

Subsystem: Purine and Pyrimidine Biosynthesis